Jatropha curcas (marce2336/JcLipidWorflow): genome-scale metabolic model of Jatropha curcas
File Data S1_Jcurcas_model.xml in the GitHub repository marce2336/JcLipidWorflow.

The model has 800 reactions, 647 metabolites and 580 genes. Metabolites by compartment: cytosol 229, plastid 216, endoplasmatic reticulum 71, mitochondria 58, glyoxysome 34, golgi apparatus 23, extracellular space 13, intermembrane space mitochondria 3.

Subsystems (reactions, genes):
- Transport, intracellular: 190, 1
- TAG synthesis: 51, 5
- Galactolipid synthesis: 34, 3
- Beta oxidation: 29, 16
- Exchange: 26, 1
- Glycolysis/Gluconeogenesis: 24, 56
- Protein biomass polymerization: 20, 1
- Ascorbate-Glutathione cycle: 17, 18
- Diacylglycerol synthesis: 17, 15
- Acyl editing: 17, 14
- Pentose phosphate pathway: 15, 21
- Tricarboxylic acid cycle: 15, 24
- Transport, extracellular: 14, 1
- Phospholipid synthesis: 14, 14
- Lipid droplet formation: 12, 1
- IMP synthesis: 11, 12
- Arginine synthesis: 11, 12
- Nucleotide metabolism: 10, 12
- Histidine synthesis: 9, 7
- Glyoxylate cycle: 9, 13
- Glutamate metabolism: 8, 10
- CW biomass synthesis: 8, 10
- Isoleucine synthesis: 8, 12
- Starch degradation: 8, 18
- Pyrimidine salvage: 7, 11
- Riboflavin metabolism: 7, 9
- Fatty acid synthesis: 7, 29
- Anaplerotic reactions: 7, 12
- Lysine synthesis: 6, 8
- Glutamate synthesis: 6, 7
- Sulfate assimilation: 6, 9
- Lysophosphatidic acid synthesis: 6, 5
- Starch synthesis: 6, 13
- Methionine synthesis: 5, 6
- Pyrimidine metabolism: 5, 8
- UMP synthesis, Pyrimidine metabolism: 5, 4
- Tryptophan synthesis: 5, 10
- Oxidative phosphorilation: 5, 16
- Myo-Inositol metabolism: 5, 7
- GDP-fucose synthesis: 5, 9
- Leucine synthesis: 5, 9
- Phosphatidic acid synthesis: 5, 10
- Glycerol metabolism: 5, 6
- NGAM: 4, 7
- Shikimate pathway: 4, 9
- Aspartate synthesis: 4, 4
- Threonine synthesis: 4, 6
- Inorganic Nitrogen assimilation: 4, 3
- Cysteine synthesis: 4, 6
- FAD synthesis: 4, 5
- Valine synthesis: 4, 10
- Arginine metabolism: 4, 4
- Phe, Tyr and Trp synthesis: 3, 4
- Glycine synthesis: 3, 6
- Proline synthesis: 3, 3
- CoA synthesis: 3, 15
- THF synthesis: 3, 9
- CO2 metabolism: 3, 8
- UDP-rhamnose synthesis: 3, 3
- UDP-xylose synthesis: 3, 7
- Serine synthesis: 3, 5
- Biomass formation: 3, 1
- Lysine synthesis, Threonine synthesis: 2, 4
- Ferredoxin metabolism: 2, 4
- Glutamine synthesis: 2, 2
- SAHC metabolism: 2, 2
- Glycoaldehyde metabolism: 2, 3
- NADP synthesis: 2, 3
- NAD synthesis: 2, 6
- SAM metabolism: 2, 7
- Acetate metabolism: 2, 2
- Cofactor and amino acid synthesis: 2, 2
- AMP synthesis, Purine metabolism: 2, 2
- GMP synthesis, Purine metabolism: 2, 2
- UDP-galactose syntesis: 2, 2
- UDP-glucose synthesis: 2, 2
- Phenylalanine synthesis, Tyrosine synthesis: 2, 3
- Phenylalanine synthesis: 2, 5
- Proline metabolism: 1, 1
- Serine metabolism: 1, 1
- Glycine metabolism: 1, 3
- CTP synthesis: 1, 2
- Aspartate metabolism: 1, 4
- Formate metabolism: 1, 1
- SAHC metabolism, Purine metabolism: 1, 1
- MTHF synthesis: 1, 3
- UDP-xylose synthesis, UDP-galA synthesis: 1, 3
- GDP-glucose synthesis: 1, 1
- UDP-glucose synthesis, GDP-glucose synthesis: 1, 1
- Tyrosine synthesis: 1, 4
- Asparagine metabolism: 1, 2
- Glutamine metabolism: 1, 1
- Asparagine synthesis: 1, 2
- Alanine synthesis: 1, 1
- Inorganic phosphate assimilation: 1, 1

Biomass reaction Biomass Objective Function with GAM: 0.000469 Pyruvate [cytosol] + 0.000106 Succinate [cytosol] + 4.6e-05 Fumarate [cytosol] + 0.000491 Citrate [cytosol] + 0.000267 Arginine [cytosol] + 4.3e-05 Glycine [cytosol] + 8.4e-05 Isoleucine [cytosol] + 0.00049 Leucine [cytosol] + 0.000317 Phenylalanine [cytosol] + 0.000104 Proline [cytosol] + 2e-05 Serine [cytosol] + 1.1e-05 Tyrosine [cytosol] + 0.001539 Valine [cytosol] + 3.7e-05 D-Glucose 6-phosphate [cytosol] + 1.4e-05 D-Fructose 6-phosphate [cytosol] + 7e-06 D-Glucose 1-phosphate [cytosol] + 3e-06 Dihydroxyacetone phosphate [cytosol] + 6.3e-05 UDP-glucose [cytosol] + 1e-06 Sedoheptulose 7-phosphate [cytosol] + 3e-06 D-Fructose 1,6-bisphosphate [cytosol] + 1e-06 Alpha-D-Ribose 5-phosphate [cytosol] + 6e-06 D-Xylulose 5-phosphate [cytosol] + 1e-06 D-Ribulose 5-phosphate [cytosol] + 0.251164 Amylose [plastid] + 0.075083 Cellulose [cytosol] + 0.009103 D-Glucose-cell wall [cytosol] + 0.009103 D-Glucose-cell wall [cytosol] + 0.028945 Galactose-cell wall [cytosol] + 0.001459 Rhamnose-cell wall [cytosol] + 0.016814 Xylose-cell wall [cytosol] + 0.004198 Fucose-cell wall [cytosol] + 0.007171 Galacturonic acid-cell wall [cytosol] + 0.052927 Alanine-biomass [cytosol] + 0.032742 Glycine-biomass [cytosol] + 0.042367 Histidine-biomass [cytosol] + 0.010437 Isoleucine-biomass [cytosol] + 0.109697 Leucine-biomass [cytosol] + 0.039431 Lysine-biomass [cytosol] + 0.010186 Methionine-biomass [cytosol] + 0.017947 Phenylalanine-biomass [cytosol] + 0.016158 Proline-biomass [cytosol] + 0.032365 Serine-biomass [cytosol] + 0.052507 Threonine-biomass [cytosol] + 0.029235 Tyrosine-biomass [cytosol] + 0.005775 Valine-biomass [cytosol] + 0.007402 Arginine-biomass [cytosol] + 0.003771 Asparagine-biomass [cytosol] + 0.000795 Aspartate-biomass [cytosol] + 0.003566 Cysteine-biomass [cytosol] + 0.069328 L-Glutamate-biomass [cytosol] + 0.040274 L-Glutamine-biomass [cytosol] + 0.000703 Tryptophan-biomass [cytosol] + 6.86e-06 DAG32-0 [plastid] + 9.527e-05 DAG34-1 [endoplasmatic reticulum] + 6.309e-05 DAG34-2 [endoplasmatic reticulum] + 3.616e-05 DAG34-3 [endoplasmatic reticulum] + 3.936e-05 DAG36-2 [endoplasmatic reticulum] + 5.448e-05 DAG36-3 [endoplasmatic reticulum] + 7e-06 DAG36-4 [endoplasmatic reticulum] + 2.019e-05 DAG36-5 [endoplasmatic reticulum] + 4e-07 PC32-0 [cytosol] + 2.3e-07 PC32-1 [cytosol] + 2e-08 PC32-2 [cytosol] + 2.98e-06 PC34-1 [cytosol] + 1.337e-05 PC34-2 [cytosol] + 6.08e-06 PC34-3 [cytosol] + 1.32e-06 PC36-1 [cytosol] + 5.68e-06 PC36-2 [cytosol] + 6.93e-06 PC36-3 [cytosol] + 2.02e-06 PC36-4 [cytosol] + 2.71e-06 PC36-5 [cytosol] + 4.9e-07 PC36-6 [cytosol] + 0.0148341 Lipid-Body [cytosol] + 1.1e-07 MGDG32-0 [plastid] + 6e-08 MGDG32-1 [plastid] + 5.1e-07 MGDG34-1 [plastid] + 5e-08 MGDG34-2 [plastid] + 1.12e-06 MGDG34-3 [plastid] + 8e-08 MGDG34-4 [plastid] + 2e-08 MGDG36-1 [plastid] + 1.9e-07 MGDG36-2 [plastid] + 6.7e-07 MGDG36-3 [plastid] + 1.84e-06 MGDG36-4 [plastid] + 4.3e-07 MGDG36-5 [plastid] + 1.235e-05 MGDG36-6 [plastid] + 4.6e-07 DGDG32-0 [plastid] + 2e-08 DGDG32-1 [plastid] + 7.3e-07 DGDG34-1 [plastid] + 3.8e-07 DGDG34-2 [plastid] + 2.19e-06 DGDG34-3 [plastid] + 1.3e-07 DGDG36-1 [plastid] + 1.4e-07 DGDG36-2 [plastid] + 4.8e-07 DGDG36-3 [plastid] + 1.8e-07 DGDG36-4 [plastid] + 1.9e-07 DGDG36-5 [plastid] + 2.72e-06 DGDG36-6 [plastid] => Biomass [cytosol]

Biomass reaction Biomass Objective Function with GAM: 0.000626 Pyruvate [cytosol] + 0.000142 Succinate [cytosol] + 6.1e-05 Fumarate [cytosol] + 0.000656 Citrate [cytosol] + 0.000357 Arginine [cytosol] + 5.8e-05 Glycine [cytosol] + 0.000113 Isoleucine [cytosol] + 0.000654 Leucine [cytosol] + 0.000424 Phenylalanine [cytosol] + 0.000139 Proline [cytosol] + 2.6e-05 Serine [cytosol] + 1.5e-05 Tyrosine [cytosol] + 0.002055 Valine [cytosol] + 5e-05 D-Glucose 6-phosphate [cytosol] + 1.9e-05 D-Fructose 6-phosphate [cytosol] + 9e-06 D-Glucose 1-phosphate [cytosol] + 3e-06 Dihydroxyacetone phosphate [cytosol] + 8.4e-05 UDP-glucose [cytosol] + 1e-06 Sedoheptulose 7-phosphate [cytosol] + 4e-06 D-Fructose 1,6-bisphosphate [cytosol] + 1e-06 Alpha-D-Ribose 5-phosphate [cytosol] + 8e-06 D-Xylulose 5-phosphate [cytosol] + 2e-06 D-Ribulose 5-phosphate [cytosol] + 0.35118 Amylose [plastid] + 0.14627 Cellulose [cytosol] + 0.013174 D-Glucose-cell wall [cytosol] + 0.013174 D-Glucose-cell wall [cytosol] + 0.044825 Galactose-cell wall [cytosol] + 0.002776 Rhamnose-cell wall [cytosol] + 0.034586 Xylose-cell wall [cytosol] + 0.00626 Fucose-cell wall [cytosol] + 0.018628 Galacturonic acid-cell wall [cytosol] + 0.021512 Alanine-biomass [cytosol] + 0.019972 Glycine-biomass [cytosol] + 0.060033 Histidine-biomass [cytosol] + 0.004876 Isoleucine-biomass [cytosol] + 0.02372 Leucine-biomass [cytosol] + 0.033297 Lysine-biomass [cytosol] + 0.007894 Methionine-biomass [cytosol] + 0.018908 Phenylalanine-biomass [cytosol] + 0.007087 Proline-biomass [cytosol] + 0.01534 Serine-biomass [cytosol] + 0.021407 Threonine-biomass [cytosol] + 0.018784 Tyrosine-biomass [cytosol] + 0.005237 Valine-biomass [cytosol] + 0.004339 Arginine-biomass [cytosol] + 0.003047 Asparagine-biomass [cytosol] + 0.000601 Aspartate-biomass [cytosol] + 0.002677 Cysteine-biomass [cytosol] + 0.041474 L-Glutamate-biomass [cytosol] + 0.032057 L-Glutamine-biomass [cytosol] + 0.0007 Tryptophan-biomass [cytosol] + 3.005e-05 DAG34-1 [endoplasmatic reticulum] + 0.0001179 DAG34-2 [endoplasmatic reticulum] + 0.00015313 DAG34-3 [endoplasmatic reticulum] + 8.25e-06 DAG36-2 [endoplasmatic reticulum] + 2.323e-05 DAG36-3 [endoplasmatic reticulum] + 5.76e-05 DAG36-4 [endoplasmatic reticulum] + 0.00011859 DAG36-5 [endoplasmatic reticulum] + 1.42e-06 PC32-0 [cytosol] + 1.64e-06 PC32-1 [cytosol] + 3.9e-07 PC32-2 [cytosol] + 1.2e-05 PC34-0 [cytosol] + 4.33e-06 PC34-1 [cytosol] + 0.00011575 PC34-2 [cytosol] + 8.062e-05 PC34-3 [cytosol] + 3.43e-06 PC36-1 [cytosol] + 1.304e-05 PC36-2 [cytosol] + 2.65e-05 PC36-3 [cytosol] + 5.405e-05 PC36-4 [cytosol] + 5.642e-05 PC36-5 [cytosol] + 1.48e-05 PC36-6 [cytosol] + 0.0194877 Lipid-Body [cytosol] + 5.16e-06 MGDG32-0 [plastid] + 6.2e-07 MGDG32-1 [plastid] + 8.1e-07 MGDG34-1 [plastid] + 3.75e-06 MGDG34-2 [plastid] + 2.053e-05 MGDG34-3 [plastid] + 7.5e-07 MGDG34-4 [plastid] + 4.4e-07 MGDG34-5 [plastid] + 1.75e-06 MGDG34-6 [plastid] + 1.16e-06 MGDG36-2 [plastid] + 1.1e-07 MGDG36-3 [plastid] + 1.52e-06 MGDG36-4 [plastid] + 5.95e-06 MGDG36-5 [plastid] + 0.00015882 MGDG36-6 [plastid] + 6.22e-06 DGDG32-0 [plastid] + 3e-07 DGDG32-1 [plastid] + 8.4e-07 DGDG34-0 [plastid] + 3.7e-06 DGDG34-1 [plastid] + 1.207e-05 DGDG34-2 [plastid] + 2.261e-05 DGDG34-3 [plastid] + 1.3e-07 DGDG34-4 [plastid] + 4.9e-07 DGDG36-1 [plastid] + 1.26e-06 DGDG36-2 [plastid] + 3.97e-06 DGDG36-3 [plastid] + 3.2e-06 DGDG36-4 [plastid] + 2.66e-06 DGDG36-5 [plastid] + 1.905e-05 DGDG36-6 [plastid] => Biomass [cytosol]